# Ribosome - Micropruina glycogenica
KEGG pathway mgg03010
Organism: Micropruina glycogenica (Prokaryotes > Bacteria > Actinomycetota > Micropruina)
Derived from the reference map by orthology, which does not show that the pathway is active here.
Class: Genetic Information Processing > Translation

Genes:
- rpsA (MPLG2_2074): 30S ribosomal protein S1 [K02945]
- rpsB (MPLG2_1996): 30S ribosomal protein S2 [K02967]
- rpsC (MPLG2_2146): 30S ribosomal subunit protein S3 [K02982]
- rpsD (MPLG2_2381): ribosomal protein S4 (BS4) [K02986]
- rpsE (MPLG2_2135): 30S ribosomal protein S5 [K02988]
- rpsF (MPLG2_3020): 30S ribosomal protein S6 [K02990]
- rpsG (MPLG2_0412): ribosomal protein S7 (BS7) [K02992]
- rpsH (MPLG2_2138): ribosomal protein S8 (BS8) [K02994]
- rpsI (MPLG2_2344): 30S ribosomal protein S9 [K02996]
- rpsJ (MPLG2_2153): ribosomal protein S10 (BS13); transcription antitermination factor [K02946]
- rpsK (MPLG2_2382): ribosomal protein S11 (BS11) [K02948]
- rpsL (MPLG2_0411): ribosomal protein S12 (BS12) [K02950]
- rpsM (MPLG2_2383): ribosomal protein S13 [K02952]
- rpsNA (MPLG2_2139): ribosomal protein S14 [K02954]
- rpsO (MPLG2_1927): ribosomal protein S15 (BS18) [K02956]
- rpsP (MPLG2_1884): 30S ribosomal protein S16 [K02959]
- rpsQ (MPLG2_2143): ribosomal protein S17 (BS16) [K02961]
- rpsR (MPLG2_3018): ribosomal protein S18 [K02963]
- rpsS (MPLG2_2148): ribosomal protein S19 (BS19) [K02965]
- rpsT (MPLG2_0683): ribosomal protein S20 (BS20) [K02968]
- rplA (MPLG2_0397): ribosomal protein L1 (BL1) [K02863]
- rplB (MPLG2_2149): ribosomal protein L2 (BL2) [K02886]
- rplC (MPLG2_2152): ribosomal protein L3 (BL3) [K02906]
- rplD (MPLG2_2151): ribosomal protein L4 [K02926]
- rplE (MPLG2_2140): ribosomal protein L5 (BL6) [K02931]
- rplF (MPLG2_2137): ribosomal protein L6 (BL8) [K02933]
- rplL (MPLG2_0399): ribosomal protein L12 (BL9) [K02935]
- rplI (MPLG2_3017): 50S ribosomal protein L9 [K02939]
- rplJ (MPLG2_0398): 50S ribosomal protein L10 [K02864]
- rplK (MPLG2_0396): ribosomal protein L11 (BL11) [K02867]
- rplM (MPLG2_2345): ribosomal protein L13 [K02871]
- rplNA (MPLG2_2142): ribosomal protein L14 [K02874]
- rplO (MPLG2_2133): ribosomal protein L15 [K02876]
- rplP (MPLG2_2145): ribosomal protein L16 [K02878]
- rplQ (MPLG2_2379): 50S ribosomal protein L17 [K02879]
- rplR (MPLG2_2136): ribosomal protein L18 [K02881]
- rplS (MPLG2_1874): ribosomal protein L19 [K02884]
- rplT (MPLG2_1792): ribosomal protein L20 [K02887]
- rplU (MPLG2_0621): 50S ribosomal protein L21 [K02888]
- rplV (MPLG2_2147): ribosomal protein L22 (BL17) [K02890]
- rplW (MPLG2_2150): ribosomal protein L23 [K02892]
- rplX (MPLG2_2141): ribosomal protein L24 (BL23) [K02895]
- rplY (MPLG2_3894): 50S ribosomal protein L25 [K02897]
- rpmA (MPLG2_0622): ribosomal protein L27 (BL24) [K02899]
- rpmB (MPLG2_1914): 50S ribosomal protein L28 [K02902]
- rpmC (MPLG2_2144): 50S ribosomal protein L29 [K02904]
- rpmD (MPLG2_2134): ribosomal protein L30 (BL27) [K02907]
- rpmEA (MPLG2_1156): ribosomal protein L31 [K02909]
- rpmF (MPLG2_1906): ribosomal protein L32 [K02911]
- rpmGA (MPLG2_0389): ribosomal protein L33 [K02913]
- rpmI (MPLG2_1793): ribosomal protein L35 [K02916]
- MPLG2_RRNA3: ribosomal RNA 16S ribosomal RNA [K01977]
- MPLG2_RRNA2: ribosomal RNA 23S ribosomal RNA [K01980]
- MPLG2_RRNA1: ribosomal RNA 5S ribosomal RNA [K01985]
